# Protein homeostasis > proteolysis > serine-type peptidase activities > chloroplast Clp-type protease complex > chaperone component ClpC

Organism: Sequoiadendron giganteum
Source: MapMan bin assignment (PLAZA 5.0)

Genes assigned to this bin (4):
SEGI_17040, SEGI_34533, SEGI_38718, SEGI_38604

Identifier: 19.4.2.9.4
Parent bin: Protein homeostasis > proteolysis > serine-type peptidase activities > chloroplast Clp-type protease complex
